Multi-process regulation > Rop-GTPase regulatory system > ROP GTPase effector activities
Salvia bowleyana, MapMan bin assignment (PLAZA 5.0)

Identifier: 27.4.5
Parent bin: Multi-process regulation > Rop-GTPase regulatory system
Child terms with annotated genes: Multi-process regulation > Rop-GTPase regulatory system > ROP GTPase effector activities > GTPase effector (RIP) (5); Multi-process regulation > Rop-GTPase regulatory system > ROP GTPase effector activities > GTPase effector (RIC) (5); Multi-process regulation > Rop-GTPase regulatory system > ROP GTPase effector activities > GTPase effector (BDR) (12)

Multi-process regulation > Rop-GTPase regulatory system > ROP GTPase effector activities > GTPase effector (RIP) (5):
- SalBow3G1008
- SalBow3G2047
- SalBow3G2191
- SalBow3G4214
- SalBow4G1161

Multi-process regulation > Rop-GTPase regulatory system > ROP GTPase effector activities > GTPase effector (RIC) (5):
SalBow1G6107, SalBow4G3008, SalBow6G3188, SalBow6G3639, SalBow8G5187

Multi-process regulation > Rop-GTPase regulatory system > ROP GTPase effector activities > GTPase effector (BDR) (12):
SalBow3G4177, SalBow5G2086, SalBow6G2378, SalBow6G2730, SalBow6G3116, SalBow6G4051, SalBow6G6259, SalBow7G0657, SalBow7G1195, SalBow8G2516, SalBow8G3207, SalBow8G4583
